# A6HSJ2
Organism: Rattus norvegicus (translated from human by orthology)
Identifier: A6HSJ2

Regulation collected from pathway and interaction resources:
1. Jak2 (Tyrosine-protein kinase JAK2) acts on A6HSJ2 [BioGRID, HINT, HPRD, NetPath, PhosphoPoint, PhosphoSite, SPIKE, Wang; PMID 7527392, 16437163, 18692472, 7775438, 10772872, 10362354, 9257712, 9677359, 7602114, 7896837]
2. Csf2 (Granulocyte-macrophage colony-stimulating factor) activates A6HSJ2 [CellCall, CellTalkDB, DIP, DLRP, Fantom5, Guide2Pharma, HINT, HPMR, HPRD, LMPID, Lit-BM-17, Ramilowski2015, SPIKE, STRING, UniProt, Wang, connectomeDB2020, iTALK, scConnect; PMID 2645577, 2828352, 8278375, 1702217, 7957082, 18692472, 27396825, 10753826]
3. Lyn (Tyrosine-protein kinase Lyn) activates A6HSJ2 [BioGRID, HPRD, NetPath, PhosphoPoint, PhosphoSite, SPIKE, Wang, iPTMnet, phosphoELM; PMID 7636265, 9973406, 11823534, 10329850, 10672044, 7722458]
4. A0A8I6AM23 acts on A6HSJ2 [HPRD, NetPath, PhosphoPoint, SPIKE; PMID 11557047, 15988755, 9516124, 9720754]
5. A0A8I6GI01 inhibits (majority of sources) or activates A6HSJ2 [HINT, HPRD, InnateDB, NetPath, Reactome, SIGNOR, SPIKE, Wang; PMID 9162089, 9973406, 9254654, 18322230]
6. Il5 (Interleukin-5) activates A6HSJ2 [CellCall, CellTalkDB, DIP, DLRP, Fantom5, Guide2Pharma, HINT, HPMR, InnateDB, LMPID, Lit-BM-17, NetPath, Ramilowski2015, STRING, UniProt, Wang, connectomeDB2020, iTALK, scConnect; PMID 11748263, 7957082, 1495999, 1833065]
7. Prkaca activates A6HSJ2 [NCI-PID, PhosphoSite, Reactome, Wang, phosphoELM; PMID 16437163, 10477722, 10949031, 9389692]
8. Prkacb activates A6HSJ2 [NCI-PID, Wang; PMID 10477722, 10949031, 16437163, 9389692]
9. Ptpn6 inhibits A6HSJ2 [HINT, HPRD, NetPath, Reactome, SIGNOR, SPIKE, Wang; PMID 8246974, 9162089, 9254654, 11812650]
10. A6JCB2 acts on A6HSJ2 [HPRD, NetPath, PhosphoPoint, SPIKE, Wang; PMID 8631962, 7896837, 7682176]
11. B7SCI8 acts on A6HSJ2 [CancerCellMap, Cui2007, HPRD, NetPath, PhosphoPoint, SPIKE, Wang; PMID 15308671, 10358045]
12. Fyn acts on A6HSJ2 [HPRD, InnateDB, NetPath, PhosphoPoint, SPIKE, Wang; PMID 9195918, 18322230]
13. Hck (Tyrosine-protein kinase HCK) acts on A6HSJ2 [HPRD, NetPath, PhosphoPoint, SPIKE, Wang; PMID 9195918, 11823534]
14. Lck acts on A6HSJ2 [HPRD, PhosphoPoint; PMID 1638019, 7896837]
15. A6J6S3 acts on A6HSJ2 [HPRD, NetPath, PhosphoPoint; PMID 8666899]
16. A6K4I9 inhibits A6HSJ2 [BioGRID, Wang; PMID 24086733]
17. Kdr acts on A6HSJ2 [HPRD, PhosphoPoint, SPIKE, Wang; PMID 16007196]
18. Prkcb (Protein kinase C beta type) acts on A6HSJ2 [HPRD, NetPath, PhosphoPoint, SPIKE, Wang; PMID 10490850]
19. Spi1 acts on A6HSJ2 [SPIKE; PMID 9808557]
20. Src (Proto-oncogene tyrosine-protein kinase Src) acts on A6HSJ2 [phosphoELM; PMID 16437163]
21. Signalling regulators without a cited paper, each inhibits A6HSJ2: A0A8I6A963, A6H9E6, A6HL40, Cbl, Cblb, Cblc, Socs2 [Wang]
22. Signalling regulators without a cited paper, each activates A6HSJ2: A6HIT8 [Guide2Pharma, scConnect]; Epo [KEGG]
23. Signalling regulators without a cited paper, each acts on A6HSJ2: Pik3ca [iPTMnet]; Prkx [PhosphoSite, phosphoELM]
24. Spi1 induces transcription of A6HSJ2 [ARACNe-GTEx, ExTRI, PAZAR, TFactS, DoRothEA confidence D; PMID 10453008, 9808557]
25. Foxp3 regulates transcription of A6HSJ2 [HTRIdb; PMID 20554955]
26. Binding partners, no direction known: A0A0G2JZE6 [HPRD, Lit-BM-17, NetPath, SPIKE, Wang; PMID 10490850]; A0A8I6GIE3 [NetPath, SPIKE; PMID 19098920]; A6HSJ2 [HINT, HPRD, MPPI, NetPath; PMID 11207369, 16754968, 26651396, 8666948, 10753826, 10477722, 10490850, 11823534, 16556602, 19098920, 7602114, 7796808, 7896837, 9516124]; Cish [HPRD, NetPath, SPIKE, Wang; PMID 7796808]; Csf2ra [HINT, HPRD, InnateDB, Wang; PMID 27396825, 9211889, 10572088, 18322230]; Dnm2 [NetPath, Wang; PMID 16556602]; Il3ra [HPRD, NetPath, SPIKE, Wang; PMID 8649415]; Il5ra [HINT, HPRD, InnateDB, Lit-BM-17, NetPath, SPIKE, Wang; PMID 1495999, 9516124, 16556602, 1833065]; Ywhaz [HPRD, LMPID, NetPath, SPIKE; PMID 10477722, 8278375]